Organism: Naumannella halotolerans. Proteins placed by automatic annotation (unreviewed entries).

Sub-pathway: UDP-alpha-D-glucuronate from UDP-alpha-D-glucose
Step 1 of 1: UDP-glucose 6-dehydrogenase (EC 1.1.1.22). Genes: CLV29_0972 (A0A4R7J7E9)
  UDP-alpha-D-glucose + 2 NAD(+) + H2O = UDP-alpha-D-glucuronate + 2 NADH + 3 H(+) [RHEA:23596]

Pathway: UDP-alpha-D-glucuronate biosynthesis (nucleotide-sugar biosynthesis) in Naumannella halotolerans.
